Organism: Mycolicibacterium iranicum. Proteins placed by automatic annotation (unreviewed entries).

Sub-pathway: acetyl-CoA from acetate
Step 1 of 2: acetate kinase (EC 2.7.2.1). Genes: ackA (FHR72_000779, A0A839Q4Z3)
  acetate + ATP = acetyl phosphate + ADP [RHEA:11352]
Step 2 of 2: phosphate acetyltransferase (EC 2.3.1.8). Genes: FHR72_000778 (A0A839Q4K9)
  acetyl-CoA + phosphate = acetyl phosphate + CoA [RHEA:19521]

Pathway: acetyl-CoA biosynthesis (metabolic intermediate biosynthesis) in Mycolicibacterium iranicum.
